Protoheme biosynthesis in Flavobacterium urumqiense

Class: Porphyrin-containing compound metabolism. Proteins placed by automatic annotation (unreviewed entries).

Sub-pathway: protoheme from protoporphyrin-IX
Step 1 of 1: protoporphyrin ferrochelatase (EC 4.98.1.1); coproporphyrin ferrochelatase (EC 4.99.1.9). Genes: hemH (SAMN04488130_101443, A0A1H5STU6)
  heme b + 2 H(+) = protoporphyrin IX + Fe(2+) [RHEA:22584]
  Fe-coproporphyrin III + 2 H(+) = coproporphyrin III + Fe(2+) [RHEA:49572]
